# Peroxisome - Anoxybacillus sp. PDR2
KEGG pathway and04146
Organism: Anoxybacillus sp. PDR2 (Prokaryotes > Bacteria > Bacilli > Anoxybacillus)
Derived from the reference map by orthology, which does not show that the pathway is active here.
Class: Cellular Processes > Transport and catabolism

Peroxisomes are essential organelles that play a key role in redox signalling and lipid homeostasis. They contribute to many crucial metabolic processes such as fatty acid oxidation, biosynthesis of ether lipids and free radical detoxification. The biogenesis of peroxisomes starts with the early peroxins PEX3, PEX16 and PEX19 and proceeds via several steps. The import of membrane proteins into peroxisomes needs PEX19 for recognition, targeting and insertion via docking at PEX3. Matrix proteins in the cytosol are recognized by peroxisomal targeting signals (PTS) and transported to the docking complex at the peroxisomal membrane. Peroxisomes' deficiencies lead to severe and often fatal inherited peroxisomal disorders (PD). PDs are usually classified in two groups. The first group is disorders of peroxisome biogenesis which include Zellweger syndrome, and the second group is single peroxisomal enzyme deficiencies.

## Genes
  GRQ40_07270: CoA transferase [K01796; EC 5.1.99.4]
  GRQ40_03815: long-chain-fatty-acid--CoA ligase [K01897; EC 6.2.1.3]
  GRQ40_14310: AMP-binding protein [K01897; EC 6.2.1.3]
  GRQ40_14505: NADP-dependent isocitrate dehydrogenase [K00031; EC 1.1.1.42]
  GRQ40_09710: hydroxymethylglutaryl-CoA lyase [K01640; EC 4.1.3.4]
  GRQ40_10855: hydroxymethylglutaryl-CoA lyase [K01640; EC 4.1.3.4]
  GRQ40_15430: superoxide dismutase family protein [K04565; EC 1.15.1.1]
  GRQ40_12185: superoxide dismutase [K04564; EC 1.15.1.1]
  GRQ40_13070: superoxide dismutase [K04564; EC 1.15.1.1]
